# Porphyrin metabolism - Sulfonitrofixus jiaomeiensis
KEGG pathway sji00860
Organism: Sulfonitrofixus jiaomeiensis (Prokaryotes > Bacteria > Campylobacterota > Sulfonitrofixus)
Derived from the reference map by orthology, which does not show that the pathway is active here.
Only part of this genome's gene assignments is listed here.
Class: Metabolism > Metabolism of cofactors and vitamins

[Heme biosynthesis, plants and bacteria, glutamate => heme (module M00121, complete in this genome)]
1) L-Glutamate => L-Glutamyl-tRNA(Glu). tRNA(Glu) + L-Glutamate + ATP <=> L-Glutamyl-tRNA(Glu) + Diphosphate + AMP (R05578, EC 6.1.1.17). Catalysed by glutamyl-tRNA synthetase: gltX (WCY20_01125), gltX (WCY20_07450).
2) L-Glutamyl-tRNA(Glu) => (S)-4-Amino-5-oxopentanoate. L-Glutamyl-tRNA(Glu) + NADPH + H+ <=> (S)-4-Amino-5-oxopentanoate + tRNA(Glu) + NADP+ (R04109, EC 1.2.1.70). Catalysed by glutamyl-tRNA reductase: hemA (WCY20_08845).
3) (S)-4-Amino-5-oxopentanoate => 5-Aminolevulinate. Reaction R02272.
4) 5-Aminolevulinate => Porphobilinogen. 2 5-Aminolevulinate <=> Porphobilinogen + 2 H2O (R00036, EC 4.2.1.24). Catalysed by porphobilinogen synthase: hemB (WCY20_02340).
5) Porphobilinogen => Hydroxymethylbilane. 4 Porphobilinogen + H2O <=> Hydroxymethylbilane + 4 Ammonia (R00084, EC 2.5.1.61). Catalysed by hydroxymethylbilane synthase: hemC (WCY20_08825).
6) Hydroxymethylbilane => Uroporphyrinogen III. Reaction R03165.
7) Uroporphyrinogen III => Coproporphyrinogen III. Uroporphyrinogen III <=> Coproporphyrinogen III + 4 CO2 (R03197, EC 4.1.1.37). Catalysed by uroporphyrinogen decarboxylase: hemE (WCY20_10890).
8) Coproporphyrinogen III => Protoporphyrinogen IX. Coproporphyrinogen III + 2 S-Adenosyl-L-methionine <=> Protoporphyrinogen IX + 2 CO2 + 2 L-Methionine + 2 5'-Deoxyadenosine (R06895, EC 1.3.98.3). Catalysed by oxygen-independent coproporphyrinogen III oxidase: hemN (WCY20_10650).
9) Protoporphyrinogen IX => Protoporphyrin. Protoporphyrinogen IX + 3 Acceptor <=> Protoporphyrin + 3 Reduced acceptor (R12605, EC 1.3.99.-). Catalysed by protoporphyrinogen IX oxidase: hemJ (WCY20_02385).
10) Protoporphyrin => Heme. Protoporphyrin + Fe2+ <=> Heme + 2 H+ (R00310, EC 4.98.1.1). Catalysed by protoporphyrin/coproporphyrin ferrochelatase: hemH (WCY20_08180).

[Siroheme biosynthesis, glutamyl-tRNA => siroheme (module M00846, partly present)]
1) L-Glutamyl-tRNA(Glu) => (S)-4-Amino-5-oxopentanoate. Reaction R04109 (hemA), as in step 2 of module M00121.
2) (S)-4-Amino-5-oxopentanoate => 5-Aminolevulinate. Reaction R02272.
3) 5-Aminolevulinate => Porphobilinogen. Reaction R00036 (hemB), as in step 4 of module M00121.
4) Porphobilinogen => Hydroxymethylbilane. Reaction R00084 (hemC), as in step 5 of module M00121.
5) Hydroxymethylbilane => Uroporphyrinogen III. Reaction R03165.
6) Uroporphyrinogen III => Precorrin 2. 2 S-Adenosyl-L-methionine + Uroporphyrinogen III <=> 2 S-Adenosyl-L-homocysteine + Precorrin 2 (R03194, EC 2.1.1.107). Catalysed by uroporphyrin-III C-methyltransferase / precorrin-2 dehydrogenase / sirohydrochlorin ferrochelatase: cobA (WCY20_12345).
7) Precorrin 2 => Sirohydrochlorin. Precorrin 2 + NAD+ <=> Sirohydrochlorin + NADH + H+ (R03947, EC 1.3.1.76). Catalysed by uroporphyrin-III C-methyltransferase / precorrin-2 dehydrogenase / sirohydrochlorin ferrochelatase: cobA.
8) Sirohydrochlorin => Siroheme. Siroheme + 2 H+ <=> Fe2+ + Sirohydrochlorin (R02864, EC 4.99.1.4). Catalysed by uroporphyrin-III C-methyltransferase / precorrin-2 dehydrogenase / sirohydrochlorin ferrochelatase: cobA.

[Further reactions]
  Adenosyl cobyrinate hexaamide => Adenosyl cobinamide. ATP + Adenosyl cobyrinate hexaamide + (R)-1-Aminopropan-2-ol <=> ADP + Orthophosphate + Adenosyl cobinamide (R07302, EC 6.3.1.10). Catalysed by adenosylcobinamide-phosphate synthase: cbiB (WCY20_12615).
  Adenosyl cobinamide => Adenosyl cobinamide phosphate. Adenosyl cobinamide + ATP <=> Adenosyl cobinamide phosphate + ADP (R05221, EC 2.7.1.156). Catalysed by adenosylcobinamide kinase / adenosylcobinamide-phosphate guanylyltransferase: WCY20_12565.
  Adenosyl cobinamide => Adenosyl cobinamide phosphate. Adenosyl cobinamide + GTP <=> Adenosyl cobinamide phosphate + GDP (R06558, EC 2.7.1.156). Catalysed by adenosylcobinamide kinase / adenosylcobinamide-phosphate guanylyltransferase: WCY20_12565.
  Adenosyl cobyrinate hexaamide => Adenosyl cobinamide phosphate. Adenosyl cobyrinate hexaamide + D-1-Aminopropan-2-ol O-phosphate + ATP <=> Adenosyl cobinamide phosphate + ADP + Orthophosphate (R06529, EC 6.3.1.10). Catalysed by adenosylcobinamide-phosphate synthase: cbiB.
  Adenosyl cobinamide phosphate => Adenosine-GDP-cobinamide. Adenosyl cobinamide phosphate + GTP <=> Adenosine-GDP-cobinamide + Diphosphate (R05222, EC 2.7.7.62). Catalysed by adenosylcobinamide kinase / adenosylcobinamide-phosphate guanylyltransferase: WCY20_12565.
  N1-(5-Phospho-alpha-D-ribosyl)-5,6-dimethylbenzimidazole => alpha-Ribazole. N1-(5-Phospho-alpha-D-ribosyl)-5,6-dimethylbenzimidazole + H2O <=> alpha-Ribazole + Orthophosphate (R04594, EC 3.1.3.73). Catalysed by alpha-ribazole phosphatase: cobC (WCY20_12575).
  Coproporphyrin III => Fe-coproporphyrin III. Fe-coproporphyrin III + 2 H+ <=> Coproporphyrin III + Fe2+ (R11329, EC 4.99.1.9). Catalysed by protoporphyrin/coproporphyrin ferrochelatase: hemH.
  Uroporphyrinogen I => Coproporphyrinogen I. Uroporphyrinogen I <=> Coproporphyrinogen I + 4 CO2 (R04972, EC 4.1.1.37). Catalysed by uroporphyrinogen decarboxylase: hemE.

[Modules complete in this genome]
  Heme biosynthesis, plants and bacteria, glutamate => heme (M00121)
